Pathway: beta-Lactam resistance - Planococcus plakortidis
KEGG pathway ppla01501
Organism: Planococcus plakortidis (Prokaryotes > Bacteria > Bacilli > Planococcus)
Genes are placed on KEGG's reference pathway by orthology. The organism may not use every step.
Class: Human Diseases > Drug resistance: antimicrobial

The beta-lactam antibiotics are the most widely used group of antibiotics, which exert their effect by interfering with the structural crosslinking of peptidoglycans in bacterial cell walls. Over the past decades, a rapid increase in the number of beta-lactam-resistant clinical isolates is observed. Bacterial resistance to beta-lactam antibiotics can be achieved by any of the following strategies: producing inactivating enzymes called beta-lactamases, altering the beta-lactam targets of penicillin-binding proteins (PBPs), reducing transport of beta-lactams into the periplasmic space via changes in porins, and using the mechanisms for exclusion of beta-lactams by way of efflux pumps. Resistance may result from intrinsic properties of organisms, through gene mutations, and through plasmid- and transposon-specified genes.

Interactions and regulation (reference wiring, genes placed by orthology):
- beta-Lactam antibiotics inhibits BBI15_04560 [mrcA], BBI15_02090 [pbp1b], BBI15_06055 [acrB] and BBI15_13105 [abcA].
- beta-Lactam antibiotics indirectly activates BBI15_06250 [oppA] group (BBI15_06250 [oppA], BBI15_15510 [oppA], BBI15_06245 [oppB], BBI15_06240 [oppC], BBI15_06235 [oppD], BBI15_06230 [oppF]).

Genes:
- BBI15_06250: peptide ABC transporter substrate-binding protein [K15580]
- BBI15_15510: peptide ABC transporter substrate-binding protein [K15580]
- BBI15_06245: peptide ABC transporter permease [K15581]
- BBI15_06240: peptide ABC transporter permease [K15582]
- BBI15_06235: peptide ABC transporter ATP-binding protein [K15583]
- BBI15_06230: peptide ABC transporter ATP-binding protein [K10823]
- BBI15_06055: MFS transporter [K18138]
- BBI15_13105: multidrug ABC transporter permease [K18104; EC 7.6.2.2]
- BBI15_04560: penicillin-binding protein [K05366; EC 2.4.99.28, 3.4.16.4]
- BBI15_02090: peptidoglycan glycosyltransferase [K03693]
